One subsystem of AGORA2 Mobiluncus curtisii subsp holmesii ATCC 35242, a genome-scale metabolic model of Mobiluncus curtisii subsp holmesii ATCC 35242, version 2.01: 3 reactions and 4 genes.
Reactions are grouped by the subsystem they have in other AGORA2 strains.

1. beta-D-Galactosyl-1,4-beta-D-glucosylceramide galactohydrolase
   beta-D-Galactosyl-1,4-beta-D-glucosylceramide + H2O <=> D-Galactose + D-glucosyl-N-acylsphingosine  (cytoplasm)
   Genes: WP_004011204.1 or HMPREF0576_RS01095 or HMPREF0576_RS06420

2. beta-D-Galactosyl-1,4-beta-D-glucosylceramide galactohydrolase
   beta-D-Galactosyl-1,4-beta-D-glucosylceramide + H2O <=> beta D-Galactose + D-glucosyl-N-acylsphingosine  (cytoplasm)
   Genes: WP_004011204.1 or HMPREF0576_RS06420 or HMPREF0576_RS01095

3. Sphingomyelin Phosphodiesterase, EC 3.1.4.12
   H2O + sphingomyelin betaine => choline phosphate(1-) + N-acylsphingosine + H+  (cytoplasm)
   Genes: WP_004010771.1

Genes: WP_004011204.1, HMPREF0576_RS01095, HMPREF0576_RS06420, WP_004010771.1

Subsystem: Sphingolipid metabolism